RNA biosynthesis > transcriptional regulation > MYB  transcription factor superfamily > transcription factor (GARP)
Salvia bowleyana, MapMan bin assignment (PLAZA 5.0)

Identifier: 15.5.2.3
Parent bin: RNA biosynthesis > transcriptional regulation > MYB  transcription factor superfamily

Genes assigned to this bin (44):
- SalBow1G0267
- SalBow1G0561
- SalBow1G3837
- SalBow1G6017
- SalBow1G8428
- SalBow1G8441
- SalBow2G1478
- SalBow2G2988
- SalBow3G0149
- SalBow3G1698
- SalBow3G2109
- SalBow3G2620
- SalBow3G4131
- SalBow3G4236
- SalBow4G0118
- SalBow4G1017
- SalBow4G1527
- SalBow5G0427
- SalBow5G0671
- SalBow5G3740
- SalBow5G4130
- SalBow6G0609
- SalBow6G5076
- SalBow6G5514
- SalBow6G5555
- SalBow7G0287
- SalBow7G1194
- SalBow7G2041
- SalBow7G2107
- SalBow7G3593
- SalBow7G3603
- SalBow7G3703
- SalBow7G4411
- SalBow8G0958
- SalBow8G1822
- SalBow8G1915
- SalBow8G2349
- SalBow8G3019
- SalBow8G3100
- SalBow8G4083
- SalBow8G4223
- SalBow8G4356
- SalBow8G4665
- SalBow8G5444
